Organism: Quercus lobata
Source: MapMan bin assignment (PLAZA 5.0)

Endomembrane system (25):
- LOC115955077 (signal peptide peptidase-like 4)
- LOC115959297 (signal peptide peptidase-like 1)
- LOC115960909 (signal peptide peptidase-like 1)
- LOC115964145 (gamma-secretase subunit APH1-like protein)
- LOC115971161 (probable signal peptidase complex subunit 1)
- LOC115979407 (signal peptidase complex subunit 3B-like)
- LOC115981543 (probable signal peptidase complex subunit 1)
- PS2 (Presenilin-2)
- QL02p059469
- QL02p088153
- QL02p088168
- QL03p004652
- QL03p004799
- QL03p020295
- QL06p003940
- QL07p004909
- QL07p004919
- QL07p016495
- QL07p016524
- QL09p026108
- QL10p043584
- QL11p010599
- S1P (SITE-1 protease)
- SPPL2 (SIGNAL PEPTIDE PEPTIDASE-LIKE 2)
- SPPL3 (SIGNAL PEPTIDE PEPTIDASE-LIKE 3)

Mitochondrion (14):
- LOC115991811 (mitochondrial-processing peptidase subunit alpha-like)
- LOC115952882 (Peptidase S24/S26A/S26B/S26C family protein)
- QL03p016490
- LOC115976152 (Metallopeptidase M24 family protein)
- QL05p059492
- MPPBETA (Insulinase (Peptidase family M16) protein)
- QL09p019069
- LOC115954492 (mitochondrial-processing peptidase subunit alpha-like)
- QL11p036227
- LOC115976539 (Ku70-binding family protein)
- QL04p068957
- LOC115982926 (intermediate cleaving peptidase 55, mitochondrial-like)
- LOC115975605 (mitochondrial-processing peptidase subunit alpha-like)
- LOC115990063 (mitochondrial inner membrane protease subunit 1-like)

Plastid (8):
QL09p033059 LOC115974746 QL06p021972 LOC115953335 ARASP QL02p006284 PLSP1 EGY2

MapMan bin: Protein modification > targeting peptide maturation
Identifier: 18.11
Parent bin: Protein modification
Child terms with annotated genes: Protein modification > targeting peptide maturation > endomembrane system (25); Protein modification > targeting peptide maturation > mitochondrion (14); Protein modification > targeting peptide maturation > plastid (8)
